MapMan bin: RNA processing > organelle machinery > RNA modification > C-to-U RNA editing > PPR-type RNA editing factor activities > RNA editing factor (DYW7)
Species: Citrus clementina
Database: MapMan bin assignment (PLAZA 5.0)
Identifier: 16.11.3.3.4.32
Parent bin: RNA processing > organelle machinery > RNA modification > C-to-U RNA editing > PPR-type RNA editing factor activities

Genes assigned to this bin (1):
- LOC18040787 (pentatricopeptide repeat-containing protein At1g19720)
